# Pyruvate metabolism - Faecalibacterium prausnitzii SL3/3
KEGG pathway fpa00620
Organism: Faecalibacterium prausnitzii SL3/3 (Prokaryotes > Bacteria > Clostridia > Faecalibacterium)
Derived from the reference map by orthology, which does not show that the pathway is active here.
Class: Metabolism > Carbohydrate metabolism

Phosphate acetyltransferase-acetate kinase pathway, acetyl-CoA => acetate (module M00579, complete in this genome):
(1) Acetyl-CoA <=> Acetyl phosphate. Acetyl-CoA + Orthophosphate <=> CoA + Acetyl phosphate (R00230, EC 2.3.1.8). Catalysed by phosphate acetyltransferase: FPR_28080.
(2) Acetyl phosphate <=> Acetate. ATP + Acetate <=> ADP + Acetyl phosphate (R00315, EC 2.7.2.1). Catalysed by acetate kinase: FPR_13740.

Further reactions:
* Pyruvate <=> Acetyl-CoA. 2 Reduced ferredoxin + Acetyl-CoA + CO2 + 2 H+ <=> 2 Oxidized ferredoxin + Pyruvate + CoA (R01196, EC 1.2.7.1). Catalysed by pyruvate-ferredoxin/flavodoxin oxidoreductase: FPR_09230.
* Pyruvate <=> Acetyl-CoA. Pyruvate + CoA + Oxidized flavodoxin <=> Acetyl-CoA + CO2 + Reduced flavodoxin (R10866, EC 1.2.8.1). Catalysed by pyruvate-ferredoxin/flavodoxin oxidoreductase: FPR_09230.
* Pyruvate <=> Phosphoenolpyruvate. ATP + Pyruvate + Orthophosphate <=> AMP + Phosphoenolpyruvate + Diphosphate (R00206, EC 2.7.9.1). Catalysed by pyruvate, orthophosphate dikinase: FPR_15080.
* Phosphoenolpyruvate => Pyruvate. ATP + Pyruvate <=> ADP + Phosphoenolpyruvate (R00200, EC 2.7.1.40). Catalysed by pyruvate kinase: FPR_21740, FPR_25720.
* Acetyl-CoA + Formate <=> Pyruvate. Acetyl-CoA + Formate <=> CoA + Pyruvate (R00212, EC 2.3.1.54). Catalysed by formate C-acetyltransferase: FPR_12470.
* Acetyl-CoA => Acetoacetyl-CoA. 2 Acetyl-CoA <=> CoA + Acetoacetyl-CoA (R00238, EC 2.3.1.9). Catalysed by acetyl-CoA C-acetyltransferase: FPR_29580.
* (S)-Malate <=> Pyruvate. (S)-Malate + NAD+ <=> Pyruvate + CO2 + NADH + H+ (R00214, EC 1.1.1.38). Catalysed by malate dehydrogenase (oxaloacetate-decarboxylating): FPR_11880.
* Acetyl-CoA => Malonyl-CoA. ATP + Acetyl-CoA + HCO3- <=> ADP + Orthophosphate + Malonyl-CoA (R00742, EC 6.4.1.2). Catalysed by acetyl-CoA carboxylase carboxyl transferase subunit alpha: FPR_14840; acetyl-CoA carboxylase carboxyl transferase subunit beta: FPR_14830.
* Acetyl-CoA => alpha-Isopropylmalate. alpha-Isopropylmalate + CoA <=> Acetyl-CoA + 3-Methyl-2-oxobutanoic acid + H2O (R01213, EC 2.3.3.13). Catalysed by 2-isopropylmalate synthase: FPR_06280.
* Oxaloacetate <=> Phosphoenolpyruvate. ATP + Oxaloacetate <=> ADP + Phosphoenolpyruvate + CO2 (R00341, EC 4.1.1.49). Catalysed by phosphoenolpyruvate carboxykinase (ATP): FPR_10380.
* Phosphoenolpyruvate => Pyruvate. Nucleoside triphosphate + Pyruvate <=> NDP + Phosphoenolpyruvate (R02320, EC 2.7.1.40). Catalysed by pyruvate kinase: FPR_21740, FPR_25720.
* Oxaloacetate => Pyruvate. Oxaloacetate + 2 Sodium cation <=> Pyruvate + CO2 + 2 Sodium cation (R12212, EC 7.2.4.2). Catalysed by oxaloacetate decarboxylase (Na+ extruding) subunit alpha: FPR_30120; carboxybiotin decarboxylase: FPR_24540, FPR_25700.
* (S)-Malate <=> Fumarate. (S)-Malate <=> Fumarate + H2O (R01082, EC 4.2.1.2). Catalysed by fumarate hydratase subunit alpha: FPR_11890; fumarate hydratase subunit beta: FPR_11900.
* (R)-S-Lactoylglutathione => (R)-Lactate. (R)-S-Lactoylglutathione + H2O <=> Glutathione + (R)-Lactate (R01736, EC 3.1.2.6). Catalysed by hydroxyacylglutathione hydrolase: FPR_07060, FPR_27700.

Modules complete in this genome:
* Phosphate acetyltransferase-acetate kinase pathway, acetyl-CoA => acetate (M00579)
* Pyruvate oxidation, pyruvate => acetyl-CoA (M00307)
